A KEGG organism pathway
Organism: Streptomyces huangiella (Prokaryotes > Bacteria > Actinomycetota > Streptomyces)
Derived from the reference map by orthology, which does not show that the pathway is active here.
Only part of this genome's gene assignments is listed here.

## Reaction sequence 1 (genes listed for only part of it)
1) Phosphoenolpyruvate => Oxaloacetate. Orthophosphate + Oxaloacetate <=> H2O + Phosphoenolpyruvate + CO2 (R00345, EC 4.1.1.31). Catalysed by phosphoenolpyruvate carboxylase: ppc (ABVG11_14640).
2) Oxaloacetate => (S)-Malate. Reaction R00343.
3) (S)-Malate <=> Pyruvate + CO2. Reaction R00216.
4) Pyruvate => Phosphoenolpyruvate. ATP + Pyruvate + Orthophosphate <=> AMP + Phosphoenolpyruvate + Diphosphate (R00206, EC 2.7.9.1). Catalysed by pyruvate, orthophosphate dikinase: ppdK (ABVG11_25640).

## Further reactions
- 3-Phospho-D-glyceroyl phosphate => D-Glyceraldehyde 3-phosphate. D-Glyceraldehyde 3-phosphate + Orthophosphate + NAD+ <=> 3-Phospho-D-glyceroyl phosphate + NADH + H+ (R01061, EC 1.2.1.12). Catalysed by glyceraldehyde 3-phosphate dehydrogenase (phosphorylating): gap (ABVG11_36115).
- D-Glyceraldehyde 3-phosphate <=> Glycerone phosphate (R01015, EC 5.3.1.1). Catalysed by triosephosphate isomerase (TIM): tpiA (ABVG11_28410).
- D-Fructose 1,6-bisphosphate => D-Fructose 6-phosphate. D-Fructose 1,6-bisphosphate + H2O <=> D-Fructose 6-phosphate + Orthophosphate (R00762, EC 3.1.3.11). Catalysed by fructose-1,6-bisphosphatase II: glpX (ABVG11_14010).
- D-Erythrose 4-phosphate + D-Fructose 6-phosphate => Sedoheptulose 7-phosphate + D-Glyceraldehyde 3-phosphate. Sedoheptulose 7-phosphate + D-Glyceraldehyde 3-phosphate <=> D-Erythrose 4-phosphate + D-Fructose 6-phosphate (R08575, EC 2.2.1.2). Catalysed by transaldolase: tal (ABVG11_28450).
- D-Ribose 5-phosphate <=> D-Ribulose 5-phosphate (R01056, EC 5.3.1.6). Catalysed by ribose 5-phosphate isomerase B: ABVG11_24970.

This pathway is Carbon fixation in photosynthetic organisms - Streptomyces huangiella.
KEGG pathway shug00710
Class: Metabolism > Energy metabolism
